Escherichia coli serotype O:1B/Salmonella enterica serotype O:42 O antigen biosynthesis in Corynebacterium pseudopelargi
Subsystem of Corynebacterium-Pseudopelargi (paromita98/RECONSTRUCTION-OF-GENOME-SCALE-METABOLIC-MODEL), a genome-scale metabolic model of Corynebacterium pseudopelargi. It holds 3 reactions.

- H2O + UDP-N-acetylglucosamine → UDP + N-Acetyl-D-mannosamine in the cytosol. UDP-N-acetyl-D-glucosamine 2-epimerase (EC 5.1.3.14), no gene assigned.
- UDP-N-acetylglucosamine ⇌ UDP-N-acetyl-D-mannosamine in the cytosol. UDP-N-acetyl-D-glucosamine 2-epimerase (EC 5.1.3.14), no gene assigned.
- H2O + UDP-N-acetyl-D-mannosamine → UDP + N-Acetyl-D-mannosamine in the cytosol. N-acetyl-D-mannosamine N-acetylmannosaminohydrolase (EC 5.1.3.14), no gene assigned.